Organism: Powellomyces hirtus. Proteins placed by automatic annotation (unreviewed entries).

Sub-pathway: prephenate from chorismate
Step 1 of 1: chorismate mutase (EC 5.4.99.5). Genes: ARO7 (PhCBS80983_g01080, A0A507ECF4)
  chorismate = prephenate [RHEA:13897]

Pathway: prephenate biosynthesis (metabolic intermediate biosynthesis) in Powellomyces hirtus.
